Biotin biosynthesis in Alloalcanivorax dieselolei B5

Class: Cofactor biosynthesis. Proteins placed by automatic annotation (unreviewed entries).

Sub-pathway: 7,8-diaminononanoate from 8-amino-7-oxononanoate (SAM route)
Step 1 of 1: adenosylmethionine--8-amino-7-oxononanoate transaminase (EC 2.6.1.62). Genes: bioA (B5T_00487, K0CAW2)
  (8S)-8-amino-7-oxononanoate + S-adenosyl-L-methionine = S-adenosyl-4-methylsulfanyl-2-oxobutanoate + (7R,8S)-7,8-diammoniononanoate [RHEA:16861]

Sub-pathway: biotin from 7,8-diaminononanoate
Step 1 of 2: dethiobiotin synthase (EC 6.3.3.3). Genes: bioD (B5T_03953, K0CII7)
  (7R,8S)-7,8-diammoniononanoate + CO2 + ATP = (4R,5S)-dethiobiotin + ADP + phosphate + 3 H(+) [RHEA:15805]
Step 2 of 2: biotin synthase (EC 2.8.1.6). Genes: bioB (B5T_03958, K0CF99)
  (4R,5S)-dethiobiotin + (sulfur carrier)-SH + 2 reduced [2Fe-2S]-[ferredoxin] + 2 S-adenosyl-L-methionine = (sulfur carrier)-H + biotin + 2 5'-deoxyadenosine + 2 L-methionine + 2 oxidized [2Fe-2S]-[ferredoxin] [RHEA:22060]

Not placed at a step:
Member: malonyl-[acyl-carrier protein] O-methyltransferase (EC 2.1.1.197). Genes: bioC (B5T_03954, K0CKW5)
  malonyl-[ACP] + S-adenosyl-L-methionine = malonyl-[ACP] methyl ester + S-adenosyl-L-homocysteine [RHEA:17105]
Member: 8-amino-7-oxononanoate synthase (EC 2.3.1.47). Genes: bioF (B5T_03957, K0CHZ1)
  6-carboxyhexanoyl-[ACP] + L-alanine + H(+) = (8S)-8-amino-7-oxononanoate + holo-[ACP] + CO2 [RHEA:42288]
Member: pimeloyl-[acyl-carrier protein] methyl ester esterase (EC 3.1.1.85). Genes: bioH (B5T_03956, K0CKG1)
  6-carboxyhexanoyl-[ACP] methyl ester + H2O = 6-carboxyhexanoyl-[ACP] + methanol + H(+) [RHEA:42700]
